Pyruvate metabolism - Profundibacter amoris
KEGG pathway pamo00620
Organism: Profundibacter amoris (Prokaryotes > Bacteria > Alphaproteobacteria > Profundibacter)
Projected from a reference pathway through KEGG orthologs, so not all of it need apply to this organism.
Class: Metabolism > Carbohydrate metabolism

Pyruvate oxidation, pyruvate => acetyl-CoA (module M00307, complete in this genome)
1) Pyruvate + Thiamin diphosphate => 2-(alpha-Hydroxyethyl)thiamine diphosphate. Pyruvate + Thiamin diphosphate <=> 2-(alpha-Hydroxyethyl)thiamine diphosphate + CO2 (R00014, EC 1.2.4.1). Catalysed by pyruvate dehydrogenase E1 component subunit alpha: pdhA (BAR1_06415); pyruvate dehydrogenase E1 component subunit beta: BAR1_06410; pyruvate dehydrogenase E1 component: BAR1_14895.
2) 2-(alpha-Hydroxyethyl)thiamine diphosphate + Enzyme N6-(lipoyl)lysine <=> [Dihydrolipoyllysine-residue acetyltransferase] S-acetyldihydrolipoyllysine + Thiamin diphosphate (R03270, EC 1.2.4.1). Catalysed by pyruvate dehydrogenase E1 component subunit alpha: pdhA; pyruvate dehydrogenase E1 component subunit beta: BAR1_06410; pyruvate dehydrogenase E1 component: BAR1_14895.
3) [Dihydrolipoyllysine-residue acetyltransferase] S-acetyldihydrolipoyllysine <=> Acetyl-CoA + Enzyme N6-(dihydrolipoyl)lysine. Acetyl-CoA + Enzyme N6-(dihydrolipoyl)lysine <=> CoA + [Dihydrolipoyllysine-residue acetyltransferase] S-acetyldihydrolipoyllysine (R02569, EC 2.3.1.12). Catalysed by pyruvate dehydrogenase E2 component (dihydrolipoyllysine-residue acetyltransferase): BAR1_06405, BAR1_04500.
- Alternative to steps 1-3: Pyruvate => Acetyl-CoA. Pyruvate + CoA + NAD+ <=> Acetyl-CoA + CO2 + NADH + H+ (R00209, EC 1.2.1.104). Catalysed by pyruvate dehydrogenase E1 component subunit alpha: pdhA; pyruvate dehydrogenase E1 component subunit beta: BAR1_06410; pyruvate dehydrogenase E1 component: BAR1_14895; dihydrolipoyl dehydrogenase: lpdA (BAR1_10145), lpdA (BAR1_14460); pyruvate dehydrogenase E2 component (dihydrolipoyllysine-residue acetyltransferase): BAR1_06405, BAR1_04500.
4) Enzyme N6-(dihydrolipoyl)lysine <=> Enzyme N6-(lipoyl)lysine. Enzyme N6-(dihydrolipoyl)lysine + NAD+ <=> Enzyme N6-(lipoyl)lysine + NADH + H+ (R07618, EC 1.8.1.4). Catalysed by dihydrolipoyl dehydrogenase: lpdA.

CAM (Crassulacean acid metabolism), light (module M00169, complete in this genome)
1) (S)-Malate <=> Pyruvate + CO2. (S)-Malate + NADP+ <=> Pyruvate + CO2 + NADPH + H+ (R00216, EC 1.1.1.40). Catalysed by malate dehydrogenase (oxaloacetate-decarboxylating)(NADP+): BAR1_12775, BAR1_17310.
2) Pyruvate <=> Phosphoenolpyruvate. ATP + Pyruvate + Orthophosphate <=> AMP + Phosphoenolpyruvate + Diphosphate (R00206, EC 2.7.9.1). Catalysed by pyruvate, orthophosphate dikinase: BAR1_13535.

Further reactions
- Acetyl-CoA <=> Acetyl phosphate. Acetyl-CoA + Orthophosphate <=> CoA + Acetyl phosphate (R00230, EC 2.3.1.8). Catalysed by phosphotransacetylase: BAR1_03755.
- Oxaloacetate <=> (S)-Malate. (S)-Malate + NAD+ <=> Oxaloacetate + NADH + H+ (R00342, EC 1.1.1.37). Catalysed by malate dehydrogenase: mdh (BAR1_14405).
- Pyruvate <=> Phosphoenolpyruvate. ATP + Pyruvate + H2O <=> AMP + Phosphoenolpyruvate + Orthophosphate (R00199, EC 2.7.9.2). Catalysed by pyruvate, water dikinase: BAR1_08475.
- Phosphoenolpyruvate => Pyruvate. ATP + Pyruvate <=> ADP + Phosphoenolpyruvate (R00200, EC 2.7.1.40). Catalysed by pyruvate kinase: pyk (BAR1_02150).
- Acetate <=> Acetyl adenylate. ATP + Acetate <=> Diphosphate + Acetyl adenylate (R00316, EC 6.2.1.1). Catalysed by acetyl-CoA synthetase: BAR1_05735, acs (BAR1_04300), BAR1_04510.
- Acetyl adenylate <=> Acetyl-CoA. Acetyl adenylate + CoA <=> AMP + Acetyl-CoA (R00236, EC 6.2.1.1). Catalysed by acetyl-CoA synthetase: BAR1_05735, acs, BAR1_04510.
- Acetyl-CoA => Acetoacetyl-CoA. 2 Acetyl-CoA <=> CoA + Acetoacetyl-CoA (R00238, EC 2.3.1.9). Catalysed by acetyl-CoA C-acetyltransferase: BAR1_12720, BAR1_14690, BAR1_00105, BAR1_01995.
- Acetyl-CoA => (S)-Malate. (S)-Malate + CoA <=> Acetyl-CoA + H2O + Glyoxylate (R00472, EC 2.3.3.9). Catalysed by malate synthase: BAR1_05615.
- Pyruvate => Oxaloacetate. ATP + Pyruvate + HCO3- <=> ADP + Orthophosphate + Oxaloacetate (R00344, EC 6.4.1.1). Catalysed by pyruvate carboxylase: BAR1_10375.
- Acetyl-CoA => Malonyl-CoA. ATP + Acetyl-CoA + HCO3- <=> ADP + Orthophosphate + Malonyl-CoA (R00742, EC 6.4.1.2). Catalysed by acetyl-CoA carboxylase, biotin carboxylase subunit: accC (BAR1_04230); acetyl-CoA carboxylase carboxyl transferase subunit alpha: BAR1_02095; acetyl-CoA carboxylase carboxyl transferase subunit beta: BAR1_16650; acetyl-CoA carboxylase biotin carboxyl carrier protein: accB (BAR1_04235).
- Acetyl-CoA => alpha-Isopropylmalate. alpha-Isopropylmalate + CoA <=> Acetyl-CoA + 3-Methyl-2-oxobutanoic acid + H2O (R01213, EC 2.3.3.13). Catalysed by 2-isopropylmalate synthase: BAR1_07315, BAR1_02520.
- (R)-Lactate => Pyruvate. (R)-Lactate + 2 Ferricytochrome c <=> Pyruvate + 2 Ferrocytochrome c + 2 H+ (R00197, EC 1.1.2.4). Catalysed by D-lactate dehydrogenase (cytochrome): BAR1_05520.
- Oxaloacetate <=> Phosphoenolpyruvate. ATP + Oxaloacetate <=> ADP + Phosphoenolpyruvate + CO2 (R00341, EC 4.1.1.49). Catalysed by phosphoenolpyruvate carboxykinase (ATP): BAR1_16235.
- Phosphoenolpyruvate => Pyruvate. Nucleoside triphosphate + Pyruvate <=> NDP + Phosphoenolpyruvate (R02320, EC 2.7.1.40). Catalysed by pyruvate kinase: pyk.
- (S)-Malate <=> Fumarate. (S)-Malate <=> Fumarate + H2O (R01082, EC 4.2.1.2). Catalysed by fumarate hydratase, class II: fumC (BAR1_06755).
- (S)-Lactate => Pyruvate. (S)-Lactate + 2 Ferricytochrome c <=> Pyruvate + 2 Ferrocytochrome c + 2 H+ (R00196, EC 1.1.2.3). Catalysed by L-lactate dehydrogenase (cytochrome): BAR1_10370, BAR1_03660.
- Acetaldehyde <=> Acetate. Acetaldehyde + NAD+ + H2O <=> Acetate + NADH + H+ (R00710, EC 1.2.1.3). Catalysed by aldehyde dehydrogenase (NAD+): BAR1_06920, BAR1_14620, BAR1_14655, BAR1_15880.
- Ethanol <=> Acetaldehyde. Ethanol + NAD+ <=> Acetaldehyde + NADH + H+ (R00754, EC 1.1.1.1). Catalysed by S-(hydroxymethyl)glutathione dehydrogenase / alcohol dehydrogenase: BAR1_01240.
- (R)-S-Lactoylglutathione => (R)-Lactate. (R)-S-Lactoylglutathione + H2O <=> Glutathione + (R)-Lactate (R01736, EC 3.1.2.6). Catalysed by hydroxyacylglutathione hydrolase: gloB (BAR1_13310).
- (R)-Lactaldehyde <=> Methylglyoxal. (R)-Lactaldehyde + NAD+ <=> Methylglyoxal + NADH + H+ (R02527, EC 1.1.1.79). Catalysed by glyoxylate/hydroxypyruvate reductase: BAR1_02575.
- (R)-S-Lactoylglutathione <=> Methylglyoxal. (R)-S-Lactoylglutathione <=> Glutathione + Methylglyoxal (R02530, EC 4.4.1.5). Catalysed by lactoylglutathione lyase: BAR1_11810, BAR1_13625.

Compounds on the reference map, across all species
Pyruvate; Acetyl-CoA; Acetate; Oxaloacetate; Succinate; Formate; Thiamin diphosphate; Phosphoenolpyruvate; Malonyl-CoA; Acetaldehyde; Fumarate; (S)-Malate; (S)-Lactate; Acetyl phosphate; (R)-Lactate; Acetoacetyl-CoA; (S)-Lactaldehyde; Ethanol; Methylglyoxal; (R)-Lactaldehyde; (R)-2-Hydroxybutane-1,2,4-tricarboxylate; (R)-2-Ethylmalate; alpha-Isopropylmalate; Acetylenedicarboxylate; (R)-S-Lactoylglutathione; 2-Hydroxyethylenedicarboxylate; 2-(alpha-Hydroxyethyl)thiamine diphosphate; Acetyl adenylate; 2-Propylmalate; Enzyme N6-(lipoyl)lysine; Enzyme N6-(dihydrolipoyl)lysine; [Dihydrolipoyllysine-residue acetyltransferase] S-acetyldihydrolipoyllysine

Modules complete in this genome
- Pyruvate oxidation, pyruvate => acetyl-CoA (M00307)
- CAM (Crassulacean acid metabolism), light (M00169)

Related pathways
- Glycolysis / Gluconeogenesis; Citrate cycle (TCA cycle); Fatty acid biosynthesis; Alanine, aspartate and glutamate metabolism; Glycine, serine and threonine metabolism; Valine, leucine and isoleucine biosynthesis; Lysine biosynthesis; Glyoxylate and dicarboxylate metabolism; Propanoate metabolism; Butanoate metabolism; Nicotinate and nicotinamide metabolism
